One subsystem of EMBL GEMs Mycoplasma molare ATCC 27746, a genome-scale metabolic model of Mycoplasma molare ATCC 27746: 3 reactions and 1 gene.
The model file names no subsystems; reactions are grouped by the subsystem or pathway that their identifiers have in BiGG, VMH, KEGG or MetaCyc, so a group may be only a fragment of its pathway.

1. Alanine racemase, EC 5.1.1.1
   L-Alanine <-> D-Alanine  (cytosol)

2. Asparagine synthetase, EC 6.3.1.1
   L-Aspartate + ATP + Ammonium -> AMP + L-Asparagine + H+ + Diphosphate  (cytosol)
   Genes: WP_027123363.1

3. Aspartate transaminase, EC 2.6.1.1
   2-Oxoglutarate + L-Aspartate <-> L-Glutamate + Oxaloacetate  (cytosol)

Subsystem: Alanine and Aspartate Metabolism